Organism: Bradyrhizobium japonicum USDA 6
Category: Metabolite Pathway / Metabolic
Propagated by homology from SMP0000842

Description
Escherichia coli can utilize D-mannose for its sole carbon and energy source. Alpha-D-mannose is introduced into the cytoplasm through a mannose PTS permease. A phosphotransferase system (PTS) takes up mannose producing D-mannose-6-phosphate which is then converted to D-fructose-6-phosphate via an isomerase. D-fructose-6-phosphate is an intermediate of glycolysis and can enter the pathways of metabolism. The first two enzymes in the pathway catalyze isomerizations that interconvert phosphorylated aldohexoses (β-D-glucose-6-phosphate, D-mannose-6-phosphate) and phosphorylated ketohexoses (D-fructose-6-phosphate). The reaction catalyzed by mannose-6-phosphate isomerase that produces D-mannose-6-phosphate is the first committed step in the biosynthesis of the activated mannose donor GDP-α-D-mannose. D-mannose-6-phosphate is then converted to GDP-D-mannose by the interaction of phosphomannomutase and mannose-1-phosphate guanylyltransferase. GDP-D-mannose produces GDP-L-fucose beginning with the dehydration to GDP-4-dehydro-6-deoxy-D-mannose. GDP-fucose is synthesized by a two step epimerase and reductase of GDP-4-dehydro-6-deoxy-D-mannose. L-fucose then enters the colanic acid building blocks biosynthesis pathway.

Compounds and other labels in the diagram
D-Mannose 1-phosphate; GDP-4-Dehydro-6-deoxy-D-mannose; GDP-L-fucose; Guanosine diphosphate mannose; NADP; NADPH; Pseudouridine; α-D-mannose; α-D-Mannose 6-phosphate; β-D-fructofuranose 6-phosphate

Pathway: Mannose Metabolism (SMP0406186)